tetrapyrrole biosynthesis I (from glutamate)

Organism: Beta vulgaris subsp. vulgaris
Source: SugarbeetCyc enzyme list, placed on PMN pathways by enzyme name (computationally predicted pathway/genome database)

Reaction steps:
1. a tRNAglu + L-glutamate + ATP => an L-glutamyl-[tRNAGlu] + diphosphate + AMP (EC 6.1.1.17; GLURS-RXN)
   no enzyme is linked to this step in the database
2. an L-glutamyl-[tRNAGlu] + NADPH + H+ => (S)-4-amino-5-oxopentanoate + NADP+ + a tRNAglu (EC 1.2.1.70; GLUTRNAREDUCT-RXN)
   enzyme: glutamyl-tRNA reductase, encoded by BV1_015990_UQJW
3. (S)-4-amino-5-oxopentanoate => 5-aminolevulinate (EC 5.4.3.8; GSAAMINOTRANS-RXN)
   enzyme: glutamate-1-semialdehyde aminotransferase, encoded by BV5_112860_JXUX
4. 2 5-aminolevulinate => H+ + 2 H2O + porphobilinogen (EC 4.2.1.24; PORPHOBILSYNTH-RXN)
   enzyme: porphobilinogen synthase, encoded by BV1_007390_SSWC
5. 4 porphobilinogen + H2O => preuroporphyrinogen + 4 ammonium (EC 2.5.1.61; OHMETHYLBILANESYN-RXN)
   enzyme: hydroxymethylbilane synthase, encoded by BV2_041930_QFDI
6. preuroporphyrinogen => uroporphyrinogen-III + H2O (EC 4.2.1.75; UROGENIIISYN-RXN)
   enzyme: uroporphyrinogen-III synthase, encoded by BV1_013360_DGKT, BV6_139570_FMSN

Genes (6): BV1_015990_UQJW, BV5_112860_JXUX, BV1_007390_SSWC, BV2_041930_QFDI, BV1_013360_DGKT, BV6_139570_FMSN

Identifier: PWY-5188
Pathway class: Tetrapyrrole Biosynthesis
Part of: superpathay of heme b biosynthesis from glutamate
Linked pathways: uroporphyrinogen-III -> heme b biosynthesis II (oxygen-independent) -> siroheme biosynthesis
Evidence in the reference record: experimental

Summary (from the reference record of this pathway):
Tetrapyrroles are compounds whose molecules have four rings of the pyrrole type, generally linked together by single-atom bridges between the alpha positions of the five-membered pyrrole rings. Tetrapyrroles function as a metal-binding cofactor in many important enzymes, proteins and pigments, such as heme, chlorophyll, cobalamine (vitamin B12), siroheme, and cofator F430. The biosynthesis of all of these cofactors start in a similar manner, with the production of the intermediate uroporphyrinogen-III. This intermediate is an important branch point: its methylation directs it toward siroheme, cobalamin or cofactor F430 synthesis, while decarboxylation directs it toward the synthesis of heme and chlorophyll [PMID 14633982]. The tetrapyrrole biosynthetic pathway shown here, which starts with glutamate, is found in plants, many bacteria (including Escherichia coli), and the archaea. The bisynthetic pathway proceed proceed through the important intermediate uroporphyrinogen-III, which is a major branch point that leads to biosynthesis of different tetrapyrrole compounds.
